Organism: Streptomyces paradoxus. Proteins placed by automatic annotation (unreviewed entries).

Other members. Genes: lspA (HNR57_005763, A0A7W9WKP8)

Pathway: lipoprotein biosynthesis (signal peptide cleavage) (protein modification) in Streptomyces paradoxus.
